One subsystem of EMBL GEMs Mycobacterium brisbanense JCM15654, a genome-scale metabolic model of Mycobacterium brisbanense JCM15654: 26 reactions and 41 genes.
The model file names no subsystems; reactions are grouped by the subsystem or pathway that their identifiers have in BiGG, VMH, KEGG or MetaCyc, so a group may be only a fragment of its pathway.

1. Cytochrome oxidase bd (ubiquinol-8: 2 protons)
   2 H+ [cytosol] + 0.5 O2 [cytosol] + Ubiquinol-8 [cytosol] => H2O [cytosol] + Ubiquinone-8 [cytosol] + 2 H+ [extracellular space]
   Genes: WP_062828598.1 and WP_062828599.1 and WP_062828600.1 and WP_062828601.1

2. Formate dehydrogenase (quinone-8: 2 protons), EC 1.2.2.1
   Formate [cytosol] + 3 H+ [cytosol] + Ubiquinone-8 [cytosol] => CO2 [cytosol] + Ubiquinol-8 [cytosol] + 2 H+ [extracellular space]
   Genes: WP_062828444.1

3. Glucose dehydrogenase (ubiquinone-8 as acceptor) (periplasm)
   Ubiquinone-8 [cytosol] + D-Glucose [periplasm] + H2O [periplasm] => Ubiquinol-8 [cytosol] + D-Gluconate [periplasm] + H+ [periplasm]
   Genes: WP_036422017.1

4. Hydrogenase (ubiquinone-8: 2 protons)
   2 H+ [cytosol] + H2 [cytosol] + Ubiquinone-8 [cytosol] => Ubiquinol-8 [cytosol] + 2 H+ [extracellular space]
   Genes: WP_062830769.1 and WP_062831080.1

5. Hydrogenase (ubiquinone-8: 2 protons) (periplasm)
   2 H+ [cytosol] + H2 [cytosol] + Ubiquinone-8 [cytosol] => Ubiquinol-8 [cytosol] + 2 H+ [periplasm]
   Genes: WP_062830769.1 and WP_062831080.1

6. Hydrogenase (menaquinone8: 2 protons) (periplasm)
   2 H+ [cytosol] + H2 [cytosol] + Menaquinone 8 [cytosol] => Menaquinol 8 [cytosol] + 2 H+ [periplasm]
   Genes: WP_062830769.1 and WP_062831080.1

7. Hydrogenase (Demethylmenaquinone-8: 2 protons), EC 1.18.99.1
   2-Demethylmenaquinone 8 [cytosol] + 2 H+ [cytosol] + H2 [cytosol] => 2-Demethylmenaquinol 8 [cytosol] + 2 H+ [extracellular space]
   Genes: WP_062830769.1 and WP_062831080.1

8. Hydrogenase (Demethylmenaquinone-8: 2 protons) (periplasm), EC 1.18.99.1
   2-Demethylmenaquinone 8 [cytosol] + 2 H+ [cytosol] + H2 [cytosol] => 2-Demethylmenaquinol 8 [cytosol] + 2 H+ [periplasm]
   Genes: WP_062830769.1 and WP_062831080.1

9. L-Lactate dehydrogenase (ubiquinone), EC 1.1.2.3
   L-Lactate + Ubiquinone-8 => Pyruvate + Ubiquinol-8  (cytosol)
   Genes: WP_062828658.1 or (WP_062829702.1 and WP_062829703.1 and WP_062829803.1)

10. Pyruvate oxidase
   H2O + Pyruvate + Ubiquinone-8 => Acetate + CO2 + Ubiquinol-8  (cytosol)
   Genes: WP_029367369.1

11. L-Lactate dehydrogenase (menaquinone), EC 1.1.2.3
   L-Lactate + Menaquinone 8 => Menaquinol 8 + Pyruvate  (cytosol)
   Genes: WP_062828658.1 or (WP_062829702.1 and WP_062829703.1 and WP_062829803.1)

12. NADH dehydrogenase (menaquinone-8 & 0 protons)
   H+ + Menaquinone 8 + NADH => Menaquinol 8 + NAD+  (cytosol)
   Genes: WP_029366023.1 or WP_062829326.1 or WP_062831211.1

13. NADH dehydrogenase (ubiquinone-8 )
   H+ + NADH + Ubiquinone-8 => NAD+ + Ubiquinol-8  (cytosol)
   Genes: WP_029366023.1 or WP_062829326.1 or WP_062832065.1

14. NADH dehydrogenase (demethylmenaquinone-8 & 0 protons)
   2-Demethylmenaquinone 8 + H+ + NADH => 2-Demethylmenaquinol 8 + NAD+  (cytosol)
   Genes: WP_029366023.1 or WP_062829326.1

15. NADPH Quinone Reductase (Ubiquinone-8)
   H+ + NADPH + Ubiquinone-8 => NADP+ + Ubiquinol-8  (cytosol)
   Genes: WP_029371216.1 or WP_062830878.1

16. NADPH Quinone Reductase (Menaquinone-8)
   H+ + Menaquinone 8 + NADPH => Menaquinol 8 + NADP+  (cytosol)
   Genes: WP_062831211.1

17. NAD transhydrogenase, EC 1.6.1.3
   NAD+ + NADPH => NADH + NADP+  (cytosol)
   Genes: WP_062831067.1 or (WP_062829418.1 and WP_062829419.1)

18. Nitrite Reductase (NADH), EC 1.7.1.4
   5 H+ + 3 NADH + Nitrite => 2 H2O + 3 NAD+ + Ammonium  (cytosol)
   Genes: WP_062827284.1 and WP_062832389.1 and WP_062832390.1

19. QRr
   H+ + NADPH + Ubiquinone => NADP+ + Ubiquinol  (cytosol)
   Genes: WP_062830881.1

20. NAD(P) transhydrogenase, EC 1.6.1.1
   NADH [cytosol] + NADP+ [cytosol] + 2 H+ [extracellular space] => 2 H+ [cytosol] + NAD+ [cytosol] + NADPH [cytosol]
   Genes: WP_062829418.1 and WP_062829419.1

21. NAD(P) transhydrogenase (periplasm), EC 1.6.1.1
   NADH [cytosol] + NADP+ [cytosol] + 2 H+ [periplasm] => 2 H+ [cytosol] + NAD+ [cytosol] + NADPH [cytosol]
   Genes: WP_062829418.1 and WP_062829419.1

22. Thioredoxin reductase (NADPH), EC 1.8.1.9
   H+ + NADPH + Oxidized thioredoxin => NADP+ + Reduced thioredoxin  (cytosol)
   Genes: WP_029371075.1 or WP_029371246.1 or WP_062827675.1 or WP_062827677.1 or WP_062827798.1 or WP_062830316.1

23. Crotonobetainyl-CoA: carnitine CoA transferase, EC 2.8.3.21
   L-Carnitine + Crotonobetainyl-CoA <=> L-Carnitinyl-CoA + Crotonobetaine  (cytosol)
   Genes: WP_062832090.1

24. Carnityl-CoA dehydratse, EC 4.2.1.149
   L-Carnitinyl-CoA <=> Crotonobetainyl-CoA + H2O  (cytosol)
   Genes: WP_062830648.1

25. CYO1a
   2 H+ [cytosol] + 2 Ferricytochrome c [cytosol] + Ubiquinol [cytosol] => 2 H+ [extracellular space] + 2 Ferrocytochrome c C42H53FeN8O6S2 [cytosol] + Ubiquinone [cytosol]
   Genes: WP_029373773.1 and WP_062830354.1 and WP_062830355.1

26. CYO1b
   0.5 O2 + 2 Ferrocytochrome c C42H53FeN8O6S2 => H2O + 2 Ferricytochrome c  (cytosol)
   Genes: WP_029366116.1 and WP_029373781.1 and WP_062830356.1 and WP_062831844.1

Subsystem: Oxidative Phosphorylation